Organism: Ruminiclostridium cellobioparum subsp. termitidis CT1112. Proteins placed by automatic annotation (unreviewed entries).

Other members. Genes: CTER_4574 (S0FG33)

Pathway: L-methionine biosynthesis via salvage pathway (amino-acid biosynthesis) in Ruminiclostridium cellobioparum subsp. termitidis CT1112.
